Organism: Anatilimnocola aggregata. Proteins placed by automatic annotation (unreviewed entries).

Member: glutathione gamma-glutamate hydrolase (EC 3.4.19.13); gamma-glutamyltransferase (EC 2.3.2.2). Genes: ggt (ETAA8_27690, A0A517YBQ9), ywrD (ETAA8_60790, A0A517YL18)
  an S-substituted glutathione + H2O = an S-substituted L-cysteinylglycine + L-glutamate [RHEA:59468]
  glutathione + H2O = L-cysteinylglycine + L-glutamate [RHEA:28807]
  an N-terminal (5-L-glutamyl)-[peptide] + an alpha-amino acid = 5-L-glutamyl amino acid + an N-terminal L-alpha-aminoacyl-[peptide] [RHEA:23904]

Pathway: glutathione metabolism (sulfur metabolism) in Anatilimnocola aggregata.
